anthocyanidin sophoroside metabolism

Organism: Prunus avium
Source: SweetcherryCyc enzyme list, placed on PMN pathways by enzyme name (computationally predicted pathway/genome database)

Reactions in order:
1. UDP-α-D-glucose + cyanidin-3-O-β-D-glucoside => cyanidin 3-O-sophoroside + UDP (EC 2.4.1; RXN-8176)
   enzyme: anthocyanidin 3-O-glucoside 2''-O-glucosyltransferase, encoded by PAV_SC0001900.1_G240.1.MK
2. UDP-α-D-glucose + pelargonidin-3-O-β-D-glucoside => pelargonidin 3-O-sophoroside + UDP + H+ (EC 2.4.1.-; RXN-8177)
   enzyme: anthocyanidin 3-O-glucoside 2''-O-glucosyltransferase, encoded by PAV_SC0001900.1_G240.1.MK
3. UDP-α-D-glucose + delphinidin-3-O-β-D-glucoside => delphinidin 3-O-sophoroside + UDP (EC 2.4.1.-; RXN-8178)
   enzyme: anthocyanidin 3-O-glucoside 2''-O-glucosyltransferase, encoded by PAV_SC0001900.1_G240.1.MK

Genes (1): PAV_SC0001900.1_G240.1.MK

Identifier: PWY-5286
Pathway class: Anthocyanin Biosynthesis; Metabolic Clusters
Linked pathways: delphinidin-3-O-β-D-glucoside -> anthocyanin biosynthesis (delphinidin 3-O-glucoside)
Expected taxonomic range: Magnoliopsida
Expected taxonomic range: Magnoliopsida
References: PMID 11557083, 15577190, 1367882, 7763602, 16045946, 7492373, 8722091, 12031427, 15842621, 11308352, 10227139, 11515552, 11421075, 14581624

Summary (from the reference record of this pathway):
General background: Diverse structures of anthocyanins significantly contribute to flower color, an important floricultural trait in ornamental plants. The 3-O-glucosylated anthocyanins represent the first stable molecules which are further decorated through glycosylation, acylation and methylation involved in fine adjustment and color variation and stabilization. Antocyanidins often occur as sophoroside, i.e. a diglucoside that consists of glucose attached to the 2''-O-position of the 3-O-glucose moiety of anthocyanidins. Such sophoroside, frequently acylated and methylated, are widely found in such plant families as Lamiacea [PMID 11557083], Convolvulaceae [PMID 15577190] [PMID 1367882] [PMID 7763602] [PMID 7492373] [PMID 16045946] and Ranunculacea [PMID 8722091] [PMID 12031427]. The anthocyanidin that confers the bright blue color to Ipomoea nil (a member of the Convolvulacea) is a sophoroside that forms a complex with several caffeoyl residues, known as Heavenly Blue Antocyanin (HBA). Reddish-brown flowers of dusky mutants of Ipomoea nil contain Wedding Bells Anthocyanin (WBA) representing the most favorite flower hue for Japanese floriculturists [PMID 15842621]. Anthocyanidin sophoroside and their derivatives have been demonstrated to exhibit a strong inhibition of maltase when subjected to an α-glucosidase (AGH) inhibitory assay. Acylation of the anthocyanidin sophoroside increased the inhibitory action substantially [PMID 11308352]. Acylation as a promoting agent has also been shown for the antimutagenicity effect against Salmonella typhimurium TA 98 caused by anthocyanidin sophoroside [PMID 10227139] [PMID 11515552]. Although anthocyanidin sophoroside and derivatives are induced by UV-B (290-320 nm) and act as protectants UV-A irradiation (320-400 nm) produces a down regulation of those anthocyanins implying complex interactions between UVA and UVB responses that remain to be addressed [PMID 11421075]. About the pathway: The crucial step in the formation of anthocyanidin sophoroside as precursors for HBA and WBA in Ipomoea is catalyzed by the anthocyanidin 3-O-glucoside 2-O''-glucosyltransferase (3GGT). The enzyme adds glucose to anthocyanidin 3-glucosides at the 2''-O-position of the glucose moiety forming the corresponding sophorosides. Although the enzyme accepts all three major anthocyanidin 3-O-glucoside, anthocyanidin 3,5-diglucoside are not suitable substrates for the 3GGT [PMID 15842621]. The reddish-brown hue of the flowers (WBA) in mutants of Ipomoea is based on pelargonidin- based anthocyanins whereas the blue flower color (HBA) in this plant has been synthesized from cyanidin-based anthocyanins. It has been found that all the mutants are deficient in a gene that encodes flavonoid 3'-hydroxylase (compare leucopelargonidin and leucocyanidin biosynthesis), involved in the earlier steps towards the biosynthesis of anthocyanins [PMID 14581624].
